N-Glycan biosynthesis - Neogale vison (American mink)
KEGG pathway nvs00510
Organism: Neogale vison (American mink) (Eukaryotes > Animals > Mammals > Carnivora)
The steps and any description are KEGG's general ones. This genome's genes are matched to them by orthology.
Class: Metabolism > Glycan biosynthesis and metabolism

[N-glycan precursor biosynthesis (module M00055, complete in this genome)]
1) Dolichyl phosphate => N-Acetyl-D-glucosaminyldiphosphodolichol. UDP-N-acetyl-alpha-D-glucosamine + Dolichyl phosphate <=> UMP + N-Acetyl-D-glucosaminyldiphosphodolichol (R05969, EC 2.7.8.15). Catalysed by UDP-N-acetylglucosamine--dolichyl-phosphate N-acetylglucosaminephosphotransferase: DPAGT1 (122912356).
2) N-Acetyl-D-glucosaminyldiphosphodolichol => N,N'-Chitobiosyldiphosphodolichol. UDP-N-acetyl-D-glucosamine + N-Acetyl-D-glucosaminyldiphosphodolichol <=> UDP + N,N'-Chitobiosyldiphosphodolichol (R05970, EC 2.4.1.141). Catalysed by beta-1,4-N-acetylglucosaminyltransferase: ALG13 (122896998); beta-1,4-N-acetylglucosaminyltransferase: ALG14 (122900221).
3) N,N'-Chitobiosyldiphosphodolichol => (GlcNAc)2 (Man)1 (PP-Dol)1. GDP-D-mannose + N,N'-Chitobiosyldiphosphodolichol <=> GDP + G00003 (R05972, EC 2.4.1.142). Catalysed by beta-1,4-mannosyltransferase: ALG1 (122895257).
4) (GlcNAc)2 (Man)1 (PP-Dol)1 => (GlcNAc)2 (Man)2 (PP-Dol)1. GDP-D-mannose + G00003 <=> GDP + G00004 (R05973, EC 2.4.1.132). Catalysed by alpha-1,3/alpha-1,6-mannosyltransferase: ALG2 (122917412).
5) (GlcNAc)2 (Man)2 (PP-Dol)1 => (GlcNAc)2 (Man)3 (PP-Dol)1. GDP-D-mannose + G00004 <=> GDP + G00005 (R06238, EC 2.4.1.257). Catalysed by alpha-1,3/alpha-1,6-mannosyltransferase: ALG2.
6) (GlcNAc)2 (Man)3 (PP-Dol)1 => (GlcNAc)2 (Man)4 (PP-Dol)1. G00005 + GDP-D-mannose <=> G10526 + GDP (R06127, EC 2.4.1.131). Catalysed by alpha-1,2-mannosyltransferase: ALG11 (122907053).
7) (GlcNAc)2 (Man)4 (PP-Dol)1 => (GlcNAc)2 (Man)5 (PP-Dol)1. G10526 + GDP-D-mannose <=> G00006 + GDP (R06128, EC 2.4.1.131). Catalysed by alpha-1,2-mannosyltransferase: ALG11.
8) (GlcNAc)2 (Man)5 (PP-Dol)1 => (GlcNAc)2 (Man)6 (PP-Dol)1. Dolichyl phosphate D-mannose + G00006 <=> Dolichyl phosphate + G10595 (R06258, EC 2.4.1.258). Catalysed by alpha-1,3-mannosyltransferase: ALG3 (122908757).
9) (GlcNAc)2 (Man)6 (PP-Dol)1 => (GlcNAc)2 (Man)7 (PP-Dol)1. Dolichyl phosphate D-mannose + G10595 <=> Dolichyl phosphate + G10596 (R06259, EC 2.4.1.259). Catalysed by alpha-1,2-mannosyltransferase: ALG9 (122912268).
10) (GlcNAc)2 (Man)7 (PP-Dol)1 => (GlcNAc)2 (Man)8 (PP-Dol)1. Dolichyl phosphate D-mannose + G10596 <=> Dolichyl phosphate + G10597 (R06260, EC 2.4.1.260). Catalysed by alpha-1,6-mannosyltransferase: ALG12 (122891398).
11) (GlcNAc)2 (Man)8 (PP-Dol)1 => (GlcNAc)2 (Man)9 (PP-Dol)1. Dolichyl phosphate D-mannose + G10597 <=> Dolichyl phosphate + G00007 (R06261, EC 2.4.1.261). Catalysed by alpha-1,2-mannosyltransferase: ALG9.
12) From the substrate of step 1: Dolichyl phosphate => Dolichyl beta-D-glucosyl phosphate. UDP-glucose + Dolichyl phosphate <=> UDP + Dolichyl beta-D-glucosyl phosphate (R01005, EC 2.4.1.117). Catalysed by dolichyl-phosphate beta-glucosyltransferase: ALG5 (122907029).
13) Dolichyl beta-D-glucosyl phosphate + (GlcNAc)2 (Man)9 (PP-Dol)1 => (Glc)1 (GlcNAc)2 (Man)9 (PP-Dol)1. Dolichyl D-glucosyl phosphate + G00007 <=> Dolichyl phosphate + G10598 (R06262, EC 2.4.1.267). Catalysed by alpha-1,3-glucosyltransferase: ALG6 (122900041).
14) (Glc)1 (GlcNAc)2 (Man)9 (PP-Dol)1 => (Glc)2 (GlcNAc)2 (Man)9 (PP-Dol)1. Dolichyl D-glucosyl phosphate + G10598 <=> Dolichyl phosphate + G10599 (R06263, EC 2.4.1.265). Catalysed by alpha-1,3-glucosyltransferase: ALG8 (122912545).
15) (Glc)2 (GlcNAc)2 (Man)9 (PP-Dol)1 => (Glc)3 (GlcNAc)2 (Man)9 (PP-Dol)1. Dolichyl D-glucosyl phosphate + G10599 <=> Dolichyl phosphate + G00008 (R06264, EC 2.4.1.256). Catalysed by alpha-1,2-glucosyltransferase: 122891412.

[N-glycan biosynthesis, complex type (module M00075, complete in this genome)]
1) (GlcNAc)3 (Man)5 (Asn)1 => (GlcNAc)3 (Man)3 (Asn)1. G00013 + 2 H2O <=> G00014 + 2 alpha-D-Mannose (R05984, EC 3.2.1.114). Catalysed by alpha-mannosidase II: MAN2A2 (122894235), MAN2A1 (122916980).
2) (GlcNAc)3 (Man)3 (Asn)1 => (GlcNAc)4 (Man)3 (Asn)1. UDP-N-acetyl-D-glucosamine + G00014 <=> UDP + G00015 (R05985, EC 2.4.1.143). Catalysed by alpha-1,6-mannosyl-glycoprotein beta-1,2-N-acetylglucosaminyltransferase: MGAT2 (122894091).
3) (GlcNAc)4 (Man)3 (Asn)1 => (GlcNAc)5 (Man)3 (Asn)1. UDP-N-acetyl-D-glucosamine + G00015 <=> UDP + G00019 (R05986, EC 2.4.1.144). Catalysed by beta-1,4-mannosyl-glycoprotein beta-1,4-N-acetylglucosaminyltransferase: MGAT3 (122891378).
4) From the product of step 2: (GlcNAc)4 (Man)3 (Asn)1 => (GlcNAc)5 (Man)3 (Asn)1. UDP-N-acetyl-D-glucosamine + G00015 <=> UDP + G00020 (R05987, EC 2.4.1.145). Catalysed by alpha-1,3-mannosylglycoprotein beta-1,4-N-acetylglucosaminyltransferase A/B: MGAT4D (122890248), MGAT4B (122915759), MGAT4A (122916448).
5) (GlcNAc)5 (Man)3 (Asn)1 => (GlcNAc)6 (Man)3 (Asn)1. UDP-N-acetyl-D-glucosamine + G00020 <=> UDP + G00021 (R05991, EC 2.4.1.155). Catalysed by alpha-1,3(6)-mannosylglycoprotein beta-1,6-N-acetyl-glucosaminyltransferase: MGAT5 (122902713); mannosyl alpha-1,6-glycoprotein beta-1,6-N-acetyl-glucosaminyltransferase, isozyme B: MGAT5B (122905948).
6) (GlcNAc)6 (Man)3 (Asn)1 => (GlcNAc)7 (Man)3 (Asn)1. UDP-N-acetyl-D-glucosamine + G00021 <=> UDP + G00022 (R05992, EC 2.4.1.201). Catalysed by alpha-1,3-mannosylglycoprotein beta-1,4-N-acetylglucosaminyltransferase C: MGAT4C (122892415).
7) From the product of step 2: (GlcNAc)4 (Man)3 (Asn)1 => Core fucose. GDP-L-fucose + G00015 <=> GDP + Core fucose (R05988, EC 2.4.1.68). Catalysed by glycoprotein 6-alpha-L-fucosyltransferase: FUT8 (122893970).
8) Core fucose => (Gal)2 (GlcNAc)4 (LFuc)1 (Man)3 (Asn)1. 2 UDP-D-galactose + Core fucose <=> 2 UDP + G00017 (R05989, EC 2.4.1.38). Catalysed by beta-1,4-galactosyltransferase 1: B4GALT1 (122917530); beta-1,4-galactosyltransferase 2: B4GALT2 (122899873); beta-1,4-galactosyltransferase 3: 122911724, B4GALT3 (122918371).
9) (Gal)2 (GlcNAc)4 (LFuc)1 (Man)3 (Asn)1 => DS 3. 2 CMP-N-acetylneuraminate + G00017 <=> 2 CMP + DS 3 (R05990, EC 2.4.3.1). Catalysed by beta-galactoside alpha-2,6-sialyltransferase (sialyltransferase 1): 122897455, ST6GAL1 (122908789).

[N-glycan precursor trimming (module M00073, complete in this genome)]
1) (Glc)3 (GlcNAc)2 (Man)9 (Asn)1 => (Glc)2 (GlcNAc)2 (Man)9 (Asn)1. H2O + G00009 <=> beta-D-Glucose + G00171 (R05979, EC 3.2.1.106). Catalysed by mannosyl-oligosaccharide glucosidase: MOGS (122915012).
2) (Glc)2 (GlcNAc)2 (Man)9 (Asn)1 => (Glc)1 (GlcNAc)2 (Man)9 (Asn)1. H2O + G00171 <=> D-Glucose + G00010 (R05980, EC 3.2.1.207). Catalysed by mannosyl-oligosaccharide alpha-1,3-glucosidase: GANAB (122913008).
3) (Glc)1 (GlcNAc)2 (Man)9 (Asn)1 => (GlcNAc)2 (Man)9 (Asn)1. H2O + G00010 <=> D-Glucose + G00011 (R05981, EC 3.2.1.207). Catalysed by mannosyl-oligosaccharide alpha-1,3-glucosidase: GANAB.
4) (GlcNAc)2 (Man)9 (Asn)1 => (GlcNAc)2 (Man)8 (Asn)1. H2O + G00011 <=> D-Mannose + G10694 (R06722, EC 3.2.1.209). Catalysed by endoplasmic reticulum Man9GlcNAc2 1,2-alpha-mannosidase: 122917070, 122917072.
5) (GlcNAc)2 (Man)8 (Asn)1 => (GlcNAc)2 (Man)5 (Asn)1. G10694 + 3 H2O <=> G00012 + 3 D-Mannose (R12479, EC 3.2.1.113). Catalysed by mannosyl-oligosaccharide alpha-1,2-mannosidase: MAN1C1 (122899594), MAN1A2 (122900381), MAN1A1 (122907099).

[Further reactions]
(Glc)3 (GlcNAc)2 (Man)9 (PP-Dol)1 + Protein asparagine => Dolichyl diphosphate + (Glc)3 (GlcNAc)2 (Man)9 (Asn)1. Protein asparagine + G00008 <=> Dolichyl diphosphate + G00009 (R05976, EC 2.4.99.18). Catalysed by dolichyl-diphosphooligosaccharide---protein glycosyltransferase subunit 4: 122892258, OST4 (122915234); dolichyl-diphosphooligosaccharide---protein glycosyltransferase: STT3B (122909051), STT3A (122912412); dolichyl-diphosphooligosaccharide---protein glycosyltransferase subunit 1 (ribophorin I): RPN1 (122909145); dolichyl-diphosphooligosaccharide---protein glycosyltransferase subunit 2 (ribophorin II): RPN2 (122916093); dolichyl-diphosphooligosaccharide---protein glycosyltransferase subunit DAD1/OST2: DAD1 (122893292); dolichyl-diphosphooligosaccharide---protein glycosyltransferase subunit DDOST/WBP1: DDOST (122899532); dolichyl-diphosphooligosaccharide---protein glycosyltransferase subunit MAGT1/TUSC3: TUSC3 (122889939), MAGT1 (122896785); oligosaccharyltransferase complex subunit OSTC: OSTC (122889276); transmembrane protein 258: 122901944, TMEM258 (122912989); dolichyl-diphosphooligosaccharide--protein glycosyltransferase subunit KCP2: KRTCAP2 (122918265).
Dolichol => Dolichyl phosphate. CTP + Dolichol <=> CDP + Dolichyl phosphate (R01018, EC 2.7.1.108). Catalysed by dolichol kinase: DOLK (122917185).
GDP-mannose + Dolichyl phosphate => Dolichyl phosphate D-mannose. GDP-mannose + Dolichyl phosphate <=> GDP + Dolichyl phosphate D-mannose (R01009, EC 2.4.1.83). Catalysed by dolichol-phosphate mannosyltransferase: DPM1 (122915969); dolichol phosphate-mannose biosynthesis regulatory protein: DPM2 (122917217); dolichol-phosphate mannosyltransferase subunit 3: DPM3 (122918267).
(GlcNAc)2 (Man)5 (Asn)1 => (GlcNAc)3 (Man)5 (Asn)1. UDP-N-acetyl-D-glucosamine + G00012 <=> UDP + G00013 (R05983, EC 2.4.1.101). Catalysed by alpha-1,3-mannosyl-glycoprotein beta-1,2-N-acetylglucosaminyltransferase: MGAT1 (122915291).
Dolichyl diphosphate => Dolichyl phosphate. Dolichyl diphosphate + H2O <=> Dolichyl phosphate + Orthophosphate (R01004, EC 3.6.1.43). Catalysed by dolichyldiphosphatase: DOLPP1 (122917180).
Polyprenol => Dolichol. Dolichol + NADP+ <=> Polyprenol + NADPH + H+ (R12299, EC 1.3.1.94). Catalysed by 3-oxo-5-alpha-steroid 4-dehydrogenase 3 / polyprenol reductase: SRD5A3 (122889164).
Polyprenol => ditrans,polycis-Polyprenal. Polyprenol + NAD+ <=> ditrans,polycis-Polyprenal + NADH + H+ (R13402, EC 1.1.1.441). Catalysed by polyprenol dehydrogenase [NAD(P)H]: DHRSX (122897198).
ditrans,polycis-Polyprenal => Dolichal. Dolichal + NADP+ <=> ditrans,polycis-Polyprenal + NADPH + H+ (R13444, EC 1.3.1.94). Catalysed by 3-oxo-5-alpha-steroid 4-dehydrogenase 3 / polyprenol reductase: SRD5A3.
Dolichal => Dolichol. Dolichol + NADP+ <=> Dolichal + NADPH + H+ (R13403, EC 1.1.1.441). Catalysed by polyprenol dehydrogenase [NAD(P)H]: DHRSX.

[Interactions and regulation (reference wiring, genes placed by orthology)]
122917070 [MAN1B]/122917072 [MAN1B] is linked to MAN1C1/MAN1A2/MAN1A1 (relation type not given).
MAN1C1/MAN1A2/MAN1A1 is linked to MGAT1 (relation type not given).

[Other genes on the map]
ST6GAL2 (122916415): beta-galactoside alpha-2,6-sialyltransferase 2 [K00779; EC 2.4.3.1]

[Modules complete in this genome]
N-glycan precursor biosynthesis (M00055)
N-glycosylation by oligosaccharyltransferase (M00072)
N-glycan precursor trimming (M00073)
N-glycan biosynthesis, complex type (M00075)
